Asparagine biosynthesis in Cereibacter sphaeroides KD131 KCTC 12085

Genome GCF_000021005.1 (Alphaproteobacteria); 1 of 2 orthologous groups present.

- AsnB, Asparagine synthetase B (glutamine-hydrolyzing) (COG0367; EC 6.3.5.4): RSKD131_RS04190 (WP_015920360.1, 626 aa)
  L-aspartate + L-glutamine + ATP + H2O = L-asparagine + L-glutamate + AMP + diphosphate + H(+)
Not found in this genome: AsnA (COG2502)
